Organism: Megasphaera paucivorans. Proteins placed by automatic annotation (unreviewed entries).

Sub-pathway: 4-methyl-5-(2-phosphoethyl)-thiazole from 5-(2-hydroxyethyl)-4-methylthiazole
Step 1 of 1: hydroxyethylthiazole kinase (EC 2.7.1.50). Genes: thiM (SAMN05660299_00543, A0A1G9RR95), thiM (SAMN05660299_00636, A0A1G9S5A6)
  5-(2-hydroxyethyl)-4-methylthiazole + ATP = 4-methyl-5-(2-phosphooxyethyl)-thiazole + ADP + H(+) [RHEA:24212]

Sub-pathway: thiamine phosphate from 4-amino-2-methyl-5-diphosphomethylpyrimidine and 4-methyl-5-(2-phosphoethyl)-thiazole
Step 1 of 1: thiamine phosphate synthase (EC 2.5.1.3). Genes: thiE (SAMN05660299_01439, A0A1G9VKY1)
  4-methyl-5-(2-phosphooxyethyl)-thiazole + 4-amino-2-methyl-5-(diphosphooxymethyl)pyrimidine + H(+) = thiamine phosphate + diphosphate [RHEA:22328]
  2-[(2R,5Z)-2-carboxy-4-methylthiazol-5(2H)-ylidene]ethyl phosphate + 4-amino-2-methyl-5-(diphosphooxymethyl)pyrimidine + 2 H(+) = thiamine phosphate + CO2 + diphosphate [RHEA:47844]
  2-(2-carboxy-4-methylthiazol-5-yl)ethyl phosphate + 4-amino-2-methyl-5-(diphosphooxymethyl)pyrimidine + 2 H(+) = thiamine phosphate + CO2 + diphosphate [RHEA:47848]

Sub-pathway: thiamine diphosphate from thiamine phosphate
Step 1 of 1: thiamine-phosphate kinase (EC 2.7.4.16). Genes: thiL (SAMN05660299_02308, A0A1G9ZFW2)
  thiamine phosphate + ATP = thiamine diphosphate + ADP [RHEA:15913]

Not placed at a step:
Member: phosphomethylpyrimidine synthase (EC 4.1.99.17). Genes: thiC (SAMN05660299_00569, A0A1G9RYS5)
  5-amino-1-(5-phospho-beta-D-ribosyl)imidazole + S-adenosyl-L-methionine = 4-amino-2-methyl-5-(phosphooxymethyl)pyrimidine + CO + 5'-deoxyadenosine + formate + L-methionine + 3 H(+) [RHEA:24840]
Member: thiazole synthase (EC 2.8.1.10). Genes: thiG (SAMN05660299_00390, A0A1G9R4I4)
  [ThiS sulfur-carrier protein]-C-terminal-Gly-aminoethanethioate + 2-iminoacetate + 1-deoxy-D-xylulose 5-phosphate = [ThiS sulfur-carrier protein]-C-terminal Gly-Gly + 2-[(2R,5Z)-2-carboxy-4-methylthiazol-5(2H)-ylidene]ethyl phosphate + 2 H2O + H(+) [RHEA:26297]

Pathway: thiamine diphosphate biosynthesis (cofactor biosynthesis) in Megasphaera paucivorans.
